Arginine and proline metabolism in Planctomicrobium piriforme DSM 26348
Subsystem of EMBL GEMs Planctomicrobium piriforme DSM 26348, a genome-scale metabolic model of Planctomicrobium piriforme DSM 26348. It holds 34 reactions and 25 genes.
The model file names no subsystems; reactions are grouped by the subsystem or pathway that their identifiers have in BiGG, VMH, KEGG or MetaCyc, so a group may be only a fragment of its pathway.

1. Acetylornithine deacetylase (ACODA), EC 3.5.1.16
   N2-Acetyl-L-ornithine + H2O => Acetate + Ornithine  (cytosol)
   Genes: WP_092050940.1

2. Ornithine carbamoyltransferase (OCBT), EC 2.1.3.3
   Carbamoyl phosphate + Ornithine <=> L-Citrulline + H+ + Phosphate  (cytosol)
   Genes: WP_092055924.1

3. Argininosuccinate synthase (ARGSS), EC 6.3.4.5
   L-Aspartate + ATP + L-Citrulline => AMP + N(omega)-(L-Arginino)succinate + H+ + Diphosphate  (cytosol)
   Genes: WP_092049105.1

4. Argininosuccinate lyase (ARGSL), EC 4.3.2.1
   N(omega)-(L-Arginino)succinate <=> L-Arginine + Fumarate  (cytosol)
   Genes: WP_092055248.1

5. Arginine decarboxylase (ARGDC), EC 4.1.1.19
   L-Arginine + H+ => Agmatine + CO2  (cytosol)
   Genes: WP_092053144.1

6. Arginine succinyltransferase (AST), EC 2.3.1.109
   L-Arginine + Succinyl-CoA => CoA + H+ + N2-Succinyl-L-arginine  (cytosol)
   Genes: WP_092056983.1

7. Succinylarginine dihydrolase (SADH), EC 3.5.3.23
   2 H+ + 2 H2O + N2-Succinyl-L-arginine => CO2 + 2 Ammonium + N2-Succinyl-L-ornithine  (cytosol)
   Genes: WP_092056989.1

8. Succinylornithine transaminase (SOTA), EC 2.6.1.81
   2-Oxoglutarate + N2-Succinyl-L-ornithine => L-Glutamate + N2-Succinyl-L-glutamate 5-semialdehyde  (cytosol)
   Genes: WP_092056989.1

9. N-acetylglutamate synthase (ACGS), EC 2.3.1.1
   Acetyl-CoA + L-Glutamate => N-Acetyl-L-glutamate + CoA + H+  (cytosol)
   Genes: WP_092054150.1 or WP_092056483.1

10. Acetylglutamate kinase (ACGK), EC 2.7.2.8
   N-Acetyl-L-glutamate + ATP => N-Acetyl-L-glutamyl 5-phosphate + ADP  (cytosol)
   Genes: WP_092053298.1

11. N-acetyl-g-glutamyl-phosphate reductase (AGPR), EC 1.2.1.38
   N-Acetyl-L-glutamate 5-semialdehyde + NADP+ + Phosphate <=> N-Acetyl-L-glutamyl 5-phosphate + H+ + NADPH  (cytosol)
   Genes: WP_092049883.1

12. Acetylornithine transaminase (ACOTA), EC 2.6.1.11
   N2-Acetyl-L-ornithine + 2-Oxoglutarate <=> N-Acetyl-L-glutamate 5-semialdehyde + L-Glutamate  (cytosol)
   Genes: WP_092053301.1

13. N-acetylornithine deacetylase (NACODA)
   N-Acetyl-L-glutamate 5-semialdehyde + H2O => Acetate + L-Glutamate 5-semialdehyde  (cytosol)
   Genes: WP_092050940.1

14. L-glutamate 5-semialdehyde dehydratase (spontaneous) (G5SADs)
   L-Glutamate 5-semialdehyde => 1-Pyrroline-5-carboxylate + H+ + H2O  (cytosol)
   Genes: none (spontaneous)

15. 1-pyrroline-5-carboxylate dehydrogenase (P5CD), EC 1.5.1.12
   1-Pyrroline-5-carboxylate + 2 H2O + NAD+ => L-Glutamate + H+ + NADH  (cytosol)
   Genes: WP_092049265.1

16. Glutamate 5-kinase (GLU5K), EC 2.7.2.11
   ATP + L-Glutamate => ADP + L-Glutamate 5-phosphate  (cytosol)
   Genes: WP_092051787.1

17. Glutamate-5-semialdehyde dehydrogenase (G5SD), EC 1.2.1.41
   L-Glutamate 5-phosphate + H+ + NADPH => L-Glutamate 5-semialdehyde + NADP+ + Phosphate  (cytosol)
   Genes: WP_092053831.1

18. 2-keto-4-methylthiobutyrate transamination (UNK3), EC 2.6.1.5, 2.6.1.57
   L-Glutamate + 2-keto-4-methylthiobutyrate => 2-Oxoglutarate + L-Methionine  (cytosol)
   Genes: WP_092049991.1

19. 4-aminobutyrate transaminase (ABTA), EC 2.6.1.19
   4-Aminobutanoate + 2-Oxoglutarate => L-Glutamate + Succinic semialdehyde  (cytosol)
   Genes: WP_092048295.1 or WP_092057051.1

20. Succinate-semialdehyde dehydrogenase (NAD) (SSALx), EC 1.2.1.24
   H2O + NAD+ + Succinic semialdehyde => 2 H+ + NADH + Succinate  (cytosol)
   Genes: WP_092048939.1

21. Succinate-semialdehyde dehydrogenase (NADP) (SSALy), EC 1.2.1.79
   H2O + NADP+ + Succinic semialdehyde => 2 H+ + NADPH + Succinate  (cytosol)
   Genes: WP_092048939.1

22. Ornithine transaminase (ORNTA), EC 2.6.1.13
   2-Oxoglutarate + Ornithine => L-Glutamate + L-Glutamate 5-semialdehyde  (cytosol)
   Genes: WP_092053301.1

23. Putrescine Transaminase (PTRCTA), EC 2.6.1.82
   2-Oxoglutarate + Putrescine => 4-Aminobutanal + L-Glutamate  (cytosol)

24. Aminobutyraldehyde dehydrogenase (ABUTD), EC 1.2.1.3
   4-Aminobutanal + H2O + NAD+ => 4-Aminobutanoate + 2 H+ + NADH  (cytosol)
   Genes: WP_092047381.1

25. Pyrroline-5-carboxylate reductase (P5CR), EC 1.5.1.2
   1-Pyrroline-5-carboxylate + 2 H+ + NADPH => NADP+ + L-Proline  (cytosol)
   Genes: WP_092052905.1

26. Proline dehydrogenase (PROD2), EC 1.5.99.8
   FAD + L-Proline => 1-Pyrroline-5-carboxylate + FADH2 + H+  (cytosol)
   Genes: WP_092049265.1

27. Pyrroline-5-carboxylate reductase(nadh) (P5CRx), EC 1.5.99.8
   1-Pyrroline-5-carboxylate + 2 H+ + NADH => NAD+ + L-Proline  (cytosol)
   Genes: WP_092052905.1

28. Succinylglutamic semialdehyde dehydrogenase (SGSAD), EC 1.2.1.71
   H2O + NAD+ + N2-Succinyl-L-glutamate 5-semialdehyde => 2 H+ + NADH + N2-Succinyl-L-glutamate  (cytosol)
   Genes: WP_092056986.1

29. Succinylglutamate desuccinylase (SGDS), EC 3.5.1.96
   H2O + N2-Succinyl-L-glutamate => L-Glutamate + Succinate  (cytosol)

30. Carbamoyl-phosphate synthase (glutamine-hydrolysing) (CBPS), EC 6.3.5.5
   2 ATP + L-Glutamine + H2O + Bicarbonate => 2 ADP + Carbamoyl phosphate + L-Glutamate + 2 H+ + Phosphate  (cytosol)
   Genes: WP_092050465.1 or (WP_092050465.1 and WP_092055274.1)

31. 5-methylthioribose kinase (MTRK), EC 2.7.1.100
   5-Methylthio-D-ribose + ATP => ADP + H+ + 5-Methylthio-5-deoxy-D-ribose 1-phosphate  (cytosol)

32. 5-methylthioribose-1-phosphate isomerase (MTRI), EC 5.3.1.23
   5-Methylthio-5-deoxy-D-ribose 1-phosphate <=> 5-Methylthio-5-deoxy-D-ribulose 1-phosphate  (cytosol)
   Genes: WP_092050992.1

33. 5-Methylthio-5-deoxy-D-ribulose 1-phosphate dehydratase (MDRPD), EC 4.2.1.109
   5-Methylthio-5-deoxy-D-ribulose 1-phosphate => H2O + 2,3-diketo-5-methylthio-1-phosphopentane  (cytosol)

34. 2,3-diketo-5-methylthio-1-phosphopentane degradation reaction (DKMPPD)
   H2O + O2 + 2,3-diketo-5-methylthio-1-phosphopentane => Formate + 2 H+ + Phosphate + 2-keto-4-methylthiobutyrate  (cytosol)

Genes: WP_092048295.1, WP_092057051.1, WP_092047381.1, WP_092053298.1, WP_092054150.1, WP_092056483.1, WP_092050940.1, WP_092053301.1, WP_092049883.1, WP_092053144.1, WP_092055248.1, WP_092049105.1, WP_092056983.1, WP_092050465.1, WP_092055274.1, WP_092053831.1, WP_092051787.1, WP_092050992.1, WP_092055924.1, WP_092049265.1, WP_092052905.1, WP_092056989.1, WP_092056986.1, WP_092048939.1, WP_092049991.1